# Cellular respiration > oxidative phosphorylation > cytochrome c > CCM cytochrome c maturation system (system I) > apocytochrome-heme assembly complex > component CcmH

Organism: Trochodendron aralioides
Source: MapMan bin assignment (PLAZA 5.0)

Genes assigned to this bin (2):
- TAR624G1072
- TAR636G0897

Identifier: 2.4.4.2.3.3
Parent bin: Cellular respiration > oxidative phosphorylation > cytochrome c > CCM cytochrome c maturation system (system I) > apocytochrome-heme assembly complex
